Organism: Comamonas suwonensis. Proteins placed by automatic annotation (unreviewed entries).

Sub-pathway: prephenate from chorismate
Step 1 of 1: chorismate mutase (EC 5.4.99.5); prephenate dehydratase (EC 4.2.1.51). Genes: pheA (HF327_020415, A0A843BC27)
  chorismate = prephenate [RHEA:13897]
  prephenate + H(+) = 3-phenylpyruvate + CO2 + H2O [RHEA:21648]

Pathway: prephenate biosynthesis (metabolic intermediate biosynthesis) in Comamonas suwonensis.
